Pathway: Growth hormone synthesis, secretion and action - Physeter macrocephalus (sperm whale)
KEGG pathway pcad04935
Organism: Physeter macrocephalus (sperm whale) (Eukaryotes > Animals > Mammals > Artiodactyla)
Derived from the reference map by orthology, which does not show that the pathway is active here.
Class: Organismal Systems > Endocrine system

Interactions and regulation (reference wiring, genes placed by orthology):
Key: -> activation, -| inhibition, => induced expression, =| repressed expression, --- binding, -+- dissociation, ..> indirect effect, -/- lost interaction, ... state change.
GHRH -> GHRHR
GHRHR -> GNAS/102987258 [GNAS]/102988341 [GNAS]
GNAS/102987258 [GNAS]/102988341 [GNAS] -> ADCY1 group (ADCY1, ADCY2, ADCY3, ADCY4, ADCY5, ADCY6, ADCY7, ADCY8, ADCY9, ADCY10, 102995948 [ADCY10])
ADCY1 group -> 3',5'-Cyclic AMP
3',5'-Cyclic AMP -> PRKACB/PRKACA
PRKACB/PRKACA -> CREB1 group (CREB1, ATF2, ATF4, CREB3L2, CREB3L4, CREB3L1, CREB3L3, CREB3, CREB5, ATF6B, 102986837 [ATF2]) (phosphorylation)
PRKACB/PRKACA -> CACNA1S group (CACNA1S, CACNA1C, CACNA1D, CACNA1F) (indirect effect)
CREB1 group => POU1F1; FOS
FOS => 102979127 [GH]
POU1F1 => 102979127 [GH]
SST -> SSTR1 group (SSTR1, SSTR2, SSTR3, SSTR5)
SSTR1 group -> GNAI2/GNAI1/GNAI3
GNAI2/GNAI1/GNAI3 -| ADCY1 group
GHSR -> GNA11/102979158 [GNAQ]
GHSR --- MRAP2
GNA11/102979158 [GNAQ] -> PLCB3 group (PLCB3, PLCB1, PLCB2, PLCB4)
PLCB3 group -> Diacylglycerol; D-myo-Inositol 1,4,5-trisphosphate
Diacylglycerol -> PRKCA/PRKCB/PRKCG
D-myo-Inositol 1,4,5-trisphosphate -> ITPR2/ITPR3
Calcium cation -> PRKCA/PRKCB/PRKCG
PRKCA/PRKCB/PRKCG -> CACNA1S group
102979127 [GH] -> GHR
GHR -> JAK2
JAK2 -> PLCG1/PLCG2; SHC1 group (SHC1, SHC2, SHC3, SHC4); STAT1 group (STAT1, STAT3, STAT5B, 102978994 [STAT5A]); IRS1 group (IRS1, IRS2, IRS4, 102982336 [IRS3]); PTK2
PLCG1/PLCG2 -> Diacylglycerol; D-myo-Inositol 1,4,5-trisphosphate
SHC1 group -> 114483947 [GRB2]
114483947 [GRB2] -> SOS2/SOS1/102981677 [SOS]
SOS2/SOS1/102981677 [SOS] -> HRAS group (HRAS, KRAS, NRAS, 102992439 [NRAS])
HRAS group -> RAF1
RAF1 -> MAP2K1/MAP2K2 (phosphorylation)
MAP2K1/MAP2K2 -> MAPK1/MAPK3 (phosphorylation)
MAPK1/MAPK3 => IGF1; JUNB; SOCS1/SOCS2/SOCS3; IGFALS; FOS; IGFBP3
IRS1 group -> PIK3R3 group (PIK3R3, PIK3R1, PIK3R2, PIK3CB, PIK3CD, PIK3CA)
PIK3R3 group -> AKT3/AKT1/102990087 [AKT]
AKT3/AKT1/102990087 [AKT] -| GSK3B
AKT3/AKT1/102990087 [AKT] -> MTOR (indirect effect)
MTOR => IGF1; JUNB; SOCS1/SOCS2/SOCS3; IGFALS; FOS; IGFBP3
GSK3B =| IGF1; JUNB; SOCS1/SOCS2/SOCS3; IGFALS; FOS; IGFBP3
STAT1 group => IGF1; JUNB; SOCS1/SOCS2/SOCS3; IGFALS; FOS; IGFBP3
PTK2 -> BCAR1; CRKL/CRK
CRKL/CRK -> MAP3K1
MAP3K1 -> MAP2K3/MAP2K4/MAP2K6 (phosphorylation)
MAP2K3/MAP2K4/MAP2K6 -> MAPK9/MAPK10/MAPK8; MAPK12 group (MAPK12, MAPK11, MAPK14, MAPK13) (phosphorylation)
BCAR1 -> MAP3K1

Genes:
PIK3CB (102977108): phosphatidylinositol 4,5-bisphosphate 3-kinase catalytic subunit beta isoform [K00922; EC 2.7.1.153]
PIK3CD (102978952): phosphatidylinositol 4,5-bisphosphate 3-kinase catalytic subunit delta isoform [K00922; EC 2.7.1.153]
PIK3CA (102986098): phosphatidylinositol 4,5-bisphosphate 3-kinase catalytic subunit alpha isoform [K00922; EC 2.7.1.153]
PLCG1 (102992700): 1-phosphatidylinositol 4,5-bisphosphate phosphodiesterase gamma-1 isoform X1 [K01116; EC 3.1.4.11]
PIK3R3 (102975555): phosphatidylinositol 3-kinase regulatory subunit gamma [K02649]
PIK3R1 (102991192): phosphatidylinositol 3-kinase regulatory subunit alpha isoform X2 [K02649]
PIK3R2 (102991779): phosphatidylinositol 3-kinase regulatory subunit beta [K02649]
PRKCA (102974888): protein kinase C alpha type [K02677; EC 2.7.11.13]
HRAS (102994715): GTPase HRas isoform X2 [K02833]
GSK3B (102978702): glycogen synthase kinase-3 beta isoform X1 [K03083; EC 2.7.11.26]
SOS2 (102978925): LOW QUALITY PROTEIN: son of sevenless homolog 2 [K03099]
102981677: son of sevenless [K03099]
SOS1 (102991639): son of sevenless homolog 1 isoform X1 [K03099]
SSTR1 (102985500): somatostatin receptor 1 [K04217]
SSTR2 (102996905): somatostatin receptor 2 [K04218]
SSTR3 (102991022): somatostatin receptor 3 [K04219]
SSTR5 (102975986): somatostatin receptor 5 [K04221]
GHSR (102992617): growth hormone secretagogue receptor [K04284]
PRKACB (102981091): cAMP-dependent protein kinase catalytic subunit beta isoform X1 [K04345; EC 2.7.11.11]
PRKACA (102995361): cAMP-dependent protein kinase catalytic subunit alpha isoform X1 [K04345; EC 2.7.11.11]
114483947: growth factor receptor-bound protein 2 [K04364]
RAF1 (102987866): RAF proto-oncogene serine/threonine-protein kinase isoform X2 [K04366; EC 2.7.11.1]
MAP2K1 (102992191): dual specificity mitogen-activated protein kinase kinase 1 [K04368; EC 2.7.12.2]
MAP2K2 (102994150): dual specificity mitogen-activated protein kinase kinase 2 [K04369; EC 2.7.12.2]
MAPK1 (102984305): mitogen-activated protein kinase 1 [K04371; EC 2.7.11.24]
MAPK3 (102989074): mitogen-activated protein kinase 3 [K04371; EC 2.7.11.24]
ATF4 (102984157): cyclic AMP-dependent transcription factor ATF-4 [K04374]
FOS (102982453): protein c-Fos [K04379]
MAP3K1 (102979076): mitogen-activated protein kinase kinase kinase 1 isoform X1 [K04416; EC 2.7.11.25]
MAP2K4 (102993818): dual specificity mitogen-activated protein kinase kinase 4 isoform X1 [K04430; EC 2.7.12.2]
MAP2K3 (102978047): dual specificity mitogen-activated protein kinase kinase 3 isoform X3 [K04432; EC 2.7.12.2]
MAP2K6 (102982175): dual specificity mitogen-activated protein kinase kinase 6 isoform X2 [K04433; EC 2.7.12.2]
CRKL (102990100): crk-like protein [K04438]
CRK (102994214): adapter molecule crk isoform X1 [K04438]
MAPK9 (102977417): mitogen-activated protein kinase 9 isoform X1 [K04440; EC 2.7.11.24]
MAPK10 (102984741): mitogen-activated protein kinase 10 [K04440; EC 2.7.11.24]
MAPK8 (102996353): mitogen-activated protein kinase 8 isoform X3 [K04440; EC 2.7.11.24]
MAPK12 (102977531): mitogen-activated protein kinase 12 isoform X3 [K04441; EC 2.7.11.24]
MAPK11 (102977994): mitogen-activated protein kinase 11 isoform X1 [K04441; EC 2.7.11.24]
MAPK14 (102989111): mitogen-activated protein kinase 14 isoform X1 [K04441; EC 2.7.11.24]
MAPK13 (102990302): mitogen-activated protein kinase 13 isoform X3 [K04441; EC 2.7.11.24]
JAK2 (102978811): tyrosine-protein kinase JAK2 isoform X2 [K04447; EC 2.7.10.2]
ATF2 (102974369): LOW QUALITY PROTEIN: cyclic AMP-dependent transcription factor ATF-2 [K04450]
102986837: LOW QUALITY PROTEIN: cyclic AMP-dependent transcription factor ATF-2-like [K04450]
AKT3 (102976971): RAC-gamma serine/threonine-protein kinase isoform X3 [K04456; EC 2.7.11.1]
AKT1 (102981524): RAC-alpha serine/threonine-protein kinase isoform X1 [K04456; EC 2.7.11.1]
102990087: RAC-beta serine/threonine-protein kinase [K04456; EC 2.7.11.1]
EP300 (102983478): histone acetyltransferase p300 isoform X1 [K04498; EC 2.3.1.48]
CREBBP (102991594): CREB-binding protein [K04498; EC 2.3.1.48]
114485354: CREB-binding protein [K04498; EC 2.3.1.48]
GHRHR (102981951): growth hormone releasing hormone receptor [K04584]
GNAI2 (102996618): guanine nucleotide-binding protein G(i) subunit alpha-2 [K04630]
GNAI1 (102996666): guanine nucleotide-binding protein G(i) subunit alpha-1 [K04630]
GNAI3 (102997009): guanine nucleotide-binding protein G(i) subunit alpha-3 [K04630]
102987258: guanine nucleotide-binding protein G(s) subunit alpha [K04632]
102988341: guanine nucleotide-binding protein G(s) subunit alpha [K04632]
GNAS (102993267): guanine nucleotide-binding protein G(s) subunit alpha isoform X2 [K04632]
102979158: guanine nucleotide-binding protein G(q) subunit alpha [K04634]
GNA11 (102995887): guanine nucleotide-binding protein subunit alpha-11 [K04635]
STAT3 (102976764): signal transducer and activator of transcription 3 isoform X1 [K04692]
SOCS1 (102992710): suppressor of cytokine signaling 1 [K04694]
SOCS2 (102990576): suppressor of cytokine signaling 2 [K04695]
SOCS3 (102978137): suppressor of cytokine signaling 3 [K04696]
CACNA1C (102989784): voltage-dependent L-type calcium channel subunit alpha-1C isoform X1 [K04850]
CACNA1D (102976068): voltage-dependent L-type calcium channel subunit alpha-1D isoform X1 [K04851]
CACNA1F (102992313): voltage-dependent L-type calcium channel subunit alpha-1F isoform X1 [K04853]
CACNA1S (102987099): voltage-dependent L-type calcium channel subunit alpha-1S isoform X10 [K04857]
ITPR2 (102984842): inositol 1,4,5-trisphosphate receptor type 2 isoform X1 [K04959]
ITPR3 (102992034): inositol 1,4,5-trisphosphate receptor type 3 isoform X1 [K04960]
GHR (102996314): growth hormone receptor isoform X2 [K05080]
SST (102981695): somatostatin [K05237]
GHRH (102986133): growth hormone-releasing hormone [K05260]
102979127: growth hormone [K05438]
IGF1 (102990550): insulin-like growth factor I isoform X1 [K05459]
PTK2 (102982229): focal adhesion kinase 1 isoform X1 [K05725; EC 2.7.10.2]
BCAR1 (102974736): breast cancer anti-estrogen resistance protein 1 isoform X3 [K05726]
PLCB3 (102974165): 1-phosphatidylinositol 4,5-bisphosphate phosphodiesterase beta-3 [K05858; EC 3.1.4.11]
PLCB1 (102983015): 1-phosphatidylinositol 4,5-bisphosphate phosphodiesterase beta-1 isoform X1 [K05858; EC 3.1.4.11]
PLCB2 (102985636): 1-phosphatidylinositol 4,5-bisphosphate phosphodiesterase beta-2 [K05858; EC 3.1.4.11]
PLCB4 (102995357): 1-phosphatidylinositol 4,5-bisphosphate phosphodiesterase beta-4 isoform X2 [K05858; EC 3.1.4.11]
PLCG2 (102983230): 1-phosphatidylinositol 4,5-bisphosphate phosphodiesterase gamma-2 [K05859; EC 3.1.4.11]
CREB1 (102989082): cyclic AMP-responsive element-binding protein 1 isoform X1 [K05870]
SHC1 (102991486): SHC-transforming protein 1 isoform X1 [K06279]
IRS2 (112064787): insulin receptor substrate 2 isoform X2 [K07187]
MTOR (102991493): serine/threonine-protein kinase mTOR isoform X2 [K07203; EC 2.7.11.1]
KRAS (102977125): GTPase KRas isoform X1 [K07827]
NRAS (102982641): LOW QUALITY PROTEIN: GTPase NRas [K07828]
102992439: LOW QUALITY PROTEIN: GTPase NRas-like [K07828]
ADCY1 (102981199): adenylate cyclase type 1 [K08041; EC 4.6.1.1]
ADCY2 (102991224): adenylate cyclase type 2 [K08042; EC 4.6.1.1]
ADCY3 (102989136): adenylate cyclase type 3 isoform X3 [K08043; EC 4.6.1.1]
ADCY4 (102985820): adenylate cyclase type 4 isoform X1 [K08044; EC 4.6.1.1]
ADCY5 (102983319): adenylate cyclase type 5 [K08045; EC 4.6.1.1]
ADCY6 (102986152): adenylate cyclase type 6 isoform X1 [K08046; EC 4.6.1.1]
ADCY7 (102985075): adenylate cyclase type 7 isoform X4 [K08047; EC 4.6.1.1]
ADCY8 (102975211): adenylate cyclase type 8 [K08048; EC 4.6.1.1]
ADCY9 (102995803): adenylate cyclase type 9 [K08049; EC 4.6.1.1]
JUNB (102993107): transcription factor JunB [K09028]
CREB5 (102985635): cyclic AMP-responsive element-binding protein 5 isoform X3 [K09047]
CREB3L2 (102975387): cyclic AMP-responsive element-binding protein 3-like protein 2 isoform X1 [K09048]
CREB3L4 (102986078): cyclic AMP-responsive element-binding protein 3-like protein 4 isoform X3 [K09048]
CREB3L1 (102987194): cyclic AMP-responsive element-binding protein 3-like protein 1 [K09048]
CREB3L3 (102994621): cyclic AMP-responsive element-binding protein 3-like protein 3 isoform X2 [K09048]
CREB3 (129391322): cyclic AMP-responsive element-binding protein 3 [K09048]
ATF6B (102978131): LOW QUALITY PROTEIN: cyclic AMP-dependent transcription factor ATF-6 beta [K09049]
POU1F1 (102992442): pituitary-specific positive transcription factor 1 [K09363]
IGFBP3 (102973604): insulin-like growth factor-binding protein 3 [K10138]
STAT1 (102977655): signal transducer and activator of transcription 1-alpha/beta isoform X1 [K11220]
102978994: signal transducer and activator of transcription 5A [K11223]
STAT5B (102994339): signal transducer and activator of transcription 5B [K11224]
ADCY10 (102978052): adenylate cyclase type 10 [K11265; EC 4.6.1.1]
102995948: LOW QUALITY PROTEIN: adenylate cyclase type 10-like [K11265; EC 4.6.1.1]
IRS1 (102992290): insulin receptor substrate 1 [K16172]
IGFALS (102991142): insulin-like growth factor-binding protein complex acid labile subunit [K17256]
102982336: insulin receptor substrate 3 [K17445]
IRS4 (102989579): insulin receptor substrate 4 [K17446]
SHC2 (102974315): SHC-transforming protein 2 [K17447]
SHC3 (102977456): SHC-transforming protein 3 [K17448]
SHC4 (102988652): SHC-transforming protein 4 isoform X2 [K17449]
PRKCB (102974383): protein kinase C beta type [K19662; EC 2.7.11.13]
PRKCG (102983841): protein kinase C gamma type [K19663; EC 2.7.11.13]
MRAP2 (102986324): melanocortin-2 receptor accessory protein 2 [K25968]
